1,6-anhydro-N-acetylmuramate degradation in Aggregatibacter segnis ATCC 33393

Class: Amino-sugar metabolism. Proteins placed by automatic annotation (unreviewed entries).

Member: anhydro-N-acetylmuramic acid kinase (EC 2.7.1.170). Genes: anmK (HMPREF9064_1820, E6L088)
  1,6-anhydro-N-acetyl-beta-muramate + ATP + H2O = N-acetyl-D-muramate 6-phosphate + ADP + H(+) [RHEA:24952]
Member: N-acetylmuramic acid 6-phosphate etherase (EC 4.2.1.126). Genes: murQ (HMPREF9064_1821, E6L089)
  N-acetyl-D-muramate 6-phosphate + H2O = N-acetyl-D-glucosamine 6-phosphate + (R)-lactate [RHEA:26410]
